# Enterobacter ludwigii 994590

Carbohydrate-active enzymes of this genome, by CAZy family (locus or protein name [GenBank protein]).
Taxonomy ID: 299767
Lineage: cellular organisms; Bacteria; Pseudomonadati; Pseudomonadota; Gammaproteobacteria; Enterobacterales; Enterobacteriaceae; Enterobacter; Enterobacter cloacae complex
Glycoside Hydrolases (GH) in 78 proteins; GlycosylTransferases (GT) in 45 proteins; Polysaccharide Lyases (PL) in 1 proteins; Carbohydrate Esterases (CE) in 6 proteins; Carbohydrate-Binding Modules (CBM) in 14 proteins

GH1
  LL022_16545 [UEG32080.1]
  LL022_18350 [UEG32414.1]
  LL022_06765 [UEG34483.1]
  LL022_17685 [UEG32289.1]
  LL022_18195 [UEG32386.1]
  LL022_00260 [UEG33274.1]
  LL022_18490 (BglA) [UEG32440.1]
GH2
  LL022_04875 [UEG34128.1]
GH3
  LL022_08475 (NagZ) [UEG34803.1]
  LL022_09155 [UEG34928.1]
  LL022_15050 (BglX) [UEG31801.1]
GH4
  LL022_08925 [UEG34887.1]
  LL022_16760 [UEG32122.1]
  LL022_00100 [UEG33244.1]
GH5
  LL022_02580 [UEG33702.1]
GH5+CBM35
  LL022_18355 [UEG32415.1]
GH8
  LL022_21560 (BcsZ) [UEG35494.1]
  LL022_21600 [UEG33021.1]
GH13
  LL022_10525 [UEG35190.1]
  LL022_12075 [UEG31263.1]
  LL022_14150 (AmyA) [UEG31641.1]
  LL022_00850 [UEG33389.1]
  LL022_02325 (TreC) [UEG33659.1]
  LL022_10990 (TreY) [UEG35277.1]
GH18+CBM5+CBM5
  LL022_07175 [UEG34560.1]
GH19
  LL022_07725 [UEG34663.1]
GH19+CBM73
  LL022_07185 [UEG34562.1]
GH20
  LL022_02345 [UEG33662.1]
GH23
  LL022_16895 (MltF) [UEG32149.1]
  LL022_13255 (EmtA) [UEG31482.1]
  LL022_03075 (SltY) [UEG33793.1]
  LL022_18810 (MltC) [UEG35471.1]
  LL022_07180 (IagB) [UEG34561.1]
GH23+CBM50+CBM50
  LL022_04080 (MltD) [UEG33976.1]
GH24
  LL022_15450 [UEG31877.1]
  LL022_11800 [UEG35408.1]
  LL022_21495 (fragment) [UEG33002.1]
  LL022_19355 [UEG32600.1]
GH26
  LL022_08625 [UEG34831.1]
GH31
  LL022_22440 [UEG33168.1]
  LL022_06790 [UEG34488.1]
  LL022_00400 (YicI) [UEG33301.1]
GH32
  LL022_02540 [UEG33695.1]
  LL022_11125 [UEG35300.1]
  LL022_02550 [UEG33697.1]
GH36
  LL022_19710 [UEG32669.1]
  LL022_22335 [UEG33147.1]
GH37
  LL022_21480 [UEG32999.1]
  LL022_13235 [UEG31478.1]
GH38
  LL022_02305 [UEG33655.1]
  LL022_06305 (MngB) [UEG34396.1]
GH42
  LL022_07935 [UEG34701.1]
GH43
  LL022_03615 [UEG33893.1]
GH43+CBM91
  LL022_02415 [UEG33675.1]
GH53
  LL022_07930 [UEG34700.1]
GH65
  LL022_12040 [UEG31256.1]
GH73
  LL022_08340 (FlgJ) [UEG34777.1]
GH77
  LL022_20995 (MalQ) [UEG32909.1]
GH88
  LL022_19045 [UEG32543.1]
GH102
  LL022_18060 (MltA) [UEG32363.1]
GH103
  LL022_17605 (MltB) [UEG32274.1]
GH105
  LL022_13685 [UEG31560.1]
GH127
  LL022_00780 [UEG33375.1]
GH154
  LL022_19055 [UEG32545.1]
GH186
  LL022_08185 (MdoG) [UEG34746.1]
  LL022_10590 [UEG35202.1]
GHnc
  LL022_00130 [UEG33250.1]
  LL022_14100 [UEG31632.1]
  LL022_00855 [UEG33390.1]
  LL022_08425 (YceG) [UEG34793.1]
GT1
  LL022_12725 [UEG31384.1]
GT2
  LL022_00610 [UEG33342.1]
  LL022_00580 [UEG33336.1]
  LL022_21375 (ArnC) [UEG35489.1]
  LL022_08190 (MdoH) [UEG34747.1]
  LL022_21300 [UEG32968.1]
  LL022_18900 (PgaC) [UEG32514.1]
  LL022_12735 [UEG31386.1]
  LL022_00570 [UEG33334.1]
  LL022_14765 (WcaA) [UEG31747.1]
  LL022_21570 (BcsA) [UEG33016.1]
  LL022_14745 (WcaE) [UEG31743.1]
GT4
  LL022_00585 [UEG33337.1]
  LL022_00650 [UEG33350.1]
  LL022_14720 (WcaI) [UEG31739.1]
  LL022_14605 (fragment) [UEG31719.1]
  LL022_14690 (WcaL) [UEG31733.1]
  LL022_14595 [UEG31717.1]
  LL022_00590 [UEG33338.1]
GT5
  LL022_21035 (GlgA) [UEG32917.1]
GT9
  LL022_00595 (RfaQ) [UEG33339.1]
  LL022_00625 (RfaF) [UEG33345.1]
  LL022_00620 (RfaC) [UEG33344.1]
GT17
  LL022_13515 [UEG35424.1]
GT19
  LL022_03930 (LpxB) [UEG33953.1]
GT20
  LL022_13805 (OtsA) [UEG31582.1]
GT26
  LL022_21890 (RffM) [UEG33067.1]
GT28
  LL022_03515 (MurG) [UEG33875.1]
GT30
  LL022_00575 (WaaA) [UEG33335.1]
GT35
  LL022_21000 (MalP) [UEG32910.1]
  LL022_21030 (GlgP) [UEG32916.1]
GT41
  LL022_14120 [UEG31636.1]
GT51
  LL022_03775 (MrcB) [UEG33922.1]
  LL022_16745 (PbpC) [UEG32119.1]
  LL022_20900 (MrcA) [UEG32890.1]
  LL022_20030 (MtgA) [UEG32729.1]
GT56
  LL022_21900 [UEG33069.1]
GT83
  LL022_21360 (ArnT) [UEG32980.1]
GT84+GH189+GH94
  LL022_11845 [UEG31219.1]
GT100
  LL022_14615 (fragment) [UEG31721.1]
GT119
  LL022_03510 (FtsW) [UEG33874.1]
  LL022_05960 (MrdB) [UEG34338.1]
GT120
  LL022_21895 (WzyE) [UEG33068.1]
GT121
  LL022_00605 [UEG33341.1]
GTnc
  LL022_14755 (WcaC) [UEG31745.1]
PL22
  LL022_18270 [UEG32399.1]
CE4
  LL022_07850 (PuuE) [UEG35375.1]
CE4+GH153
  LL022_18895 (PgaB) [UEG32513.1]
CE8
  LL022_06480 [UEG34426.1]
CE9
  LL022_06110 (NagA) [UEG34360.1]
  LL022_19685 (NagA) [UEG32664.1]
CE11
  LL022_03545 (LpxC) [UEG33881.1]
CBM34+GH13
  LL022_04560 (MalZ) [UEG34066.1]
CBM48+GH13
  LL022_10985 (GlgX) [UEG35276.1]
  LL022_21045 (GlgX) [UEG32919.1]
  LL022_21050 (GlgB) [UEG32920.1]
  LL022_10995 (TreZ) [UEG35278.1]
CBM50
  LL022_18420 [UEG32427.1]
  LL022_13595 (MepM) [UEG31543.1]
  LL022_05345 (LysM) [UEG34219.1]
  LL022_17820 (NlpD) [UEG32316.1]